# Basal transcription factors - Pygoscelis adeliae (Adelie penguin)
KEGG pathway padl03022
Organism: Pygoscelis adeliae (Adelie penguin) (Eukaryotes > Animals > Birds > other Neoaves)
Genes are placed on KEGG's reference pathway by orthology. The organism may not use every step.
Only part of this genome's gene assignments is listed here.
Class: Genetic Information Processing > Transcription

## Genes
CDK7 (103919770): cyclin-dependent kinase 7 [K02202; EC 2.7.11.22, 2.7.11.23]
TBPL1 (103912696): TATA box-binding protein-like protein 1 [K03120]
TBPL2 (103915997): TATA box-binding protein-like protein 2 [K03120]
TBP (103921251): TATA-box-binding protein isoform X1 [K03120]
GTF2I (103912898): transcription initiation factor TFII-I [K03121]
GTF2A1 (103912984): transcription initiation factor TFIIA large subunit [K03122]
GTF2A1L (103925034): transcription initiation factor TFIIA large subunit [K03122]
GTF2A2 (103921979): transcription initiation factor TFIIA small subunit [K03123]
GTF2B (103925202): transcription initiation factor TFIIB [K03124]
TAF1 (103923338): transcription initiation factor TFIID subunit 1 isoform X1 [K03125; EC 2.3.1.48, 2.7.11.1]
TAF12 (103915433): transcription initiation factor TFIID subunit 12 [K03126]
TAF13 (103922390): transcription initiation factor TFIID subunit 13 [K03127]
TAF2 (103914939): transcription initiation factor TFIID subunit 2 isoform X1 [K03128]
103913774: transcription initiation factor TFIID subunit 4 [K03129]
TAF4 (103919304): transcription initiation factor TFIID subunit 4 [K03129]
TAF4B (103923206): transcription initiation factor TFIID subunit 4 [K03129]
TAF5 (103920674): transcription initiation factor TFIID subunit 5 [K03130]
TAF5L (103921244): transcription initiation factor TFIID subunit 5 [K03130]
TAF7L (103923329): transcription initiation factor TFIID subunit 7 [K03132]
GTF2E1 (103921323): transcription initiation factor TFIIE subunit alpha [K03136]
103926271: transcription initiation factor TFIIE subunit alpha [K03136]
GTF2E2 (103913382): transcription initiation factor TFIIE subunit beta [K03137]
GTF2F2 (103915917): transcription initiation factor TFIIF subunit beta [K03139; EC 5.6.2.-]
GTF2H1 (103920707): transcription initiation factor TFIIH subunit 1 [K03141]
GTF2H2 (103921064): transcription initiation factor TFIIH subunit 2 [K03142]
GTF2H3 (103914507): transcription initiation factor TFIIH subunit 3 [K03143]
CCNH (103924546): cyclin H [K06634]
MNAT1 (103924263): CDK-activating kinase assembly factor MAT1 [K10842]
ERCC3 (103916540): TFIIH basal transcription factor complex helicase XPB subunit [K10843; EC 5.6.2.4]
GTF2H5 (103912725): TFIIH basal transcription factor complex TTD-A subunit [K10845]
TAF9B (103919202): transcription initiation factor TFIID subunit 9 [K14535]
TAF8 (103919811): transcription initiation factor TFIID subunit 8 [K14649]
TAF3 (103914999): transcription initiation factor TFIID subunit 3 [K14650]
TAF15 (103918692): transcription initiation factor TFIID subunit 15 [K14651]
